One subsystem of AGORA2 Lachnospiraceae nov ERR1204046, a genome-scale metabolic model of Lachnospiraceae nov ERR1204046, version 2.01: 4 reactions and 5 genes.
Reactions are grouped by the subsystem they have in other AGORA2 strains.

reaction | equation | compartment | EC | gene rule | PMID
Oxaloacetate Decarboxylase | H+ + Oxaloacetate → CO2 + Pyruvate | cytoplasm | 1.1.1.38, 1.1.1.40, 4.1.1.-, 4.1.1.3 | ERR1204046.contigs.RAST.CDS.1649 or ERR1204046.contigs.RAST.CDS.1651 or ERR1204046.contigs.RAST.CDS.1650 | -
ATP:(R)-Glycerate 3-Phosphotransferase Ec:2.7.1.31 | ATP + D-glycerate → 3-Phospho-D-glycerate + ADP + H+ | cytoplasm | 2.7.1.31 | ERR1204046.contigs.RAST.CDS.1042 | -
Isocitrate:NADP+ Oxidoreductase (Decarboxylating) Ec:1.1.1.42 | Isocitrate + NADP+ ⇌ oxalatosuccinate(3-) + H+ + NADPH | cytoplasm | 1.1.1.42 | ERR1204046.contigs.RAST.CDS.3217 | -
Oxalosuccinate:NADP+ Oxidoreductase (Decarboxylating) Ec:1.1.1.42 | oxalatosuccinate(3-) + H+ → 2-Oxoglutarate + CO2 | cytoplasm | 1.1.1.42 | ERR1204046.contigs.RAST.CDS.3217 | -

Subsystem: Unassigned